# Protein modification > phosphorylation > TKL protein kinase superfamily > RLCK-IX receptor-like protein kinase families > receptor-like protein kinase (RLCK-IXb)

Organism: Lupinus albus
Source: MapMan bin assignment (PLAZA 5.0)

Genes assigned to this bin (29):
Lalb_Chr25g0281071, Lalb_Chr24g0392711, Lalb_Chr14g0375491, Lalb_Chr07g0184321, Lalb_Chr14g0362311, Lalb_Chr04g0264791, Lalb_Chr08g0244961, Lalb_Chr23g0267871, Lalb_Chr23g0269221, Lalb_Chr05g0223771, Lalb_Chr24g0392701, Lalb_Chr09g0331971, Lalb_Chr04g0264281, Lalb_Chr01g0003671, Lalb_Chr22g0351961, Lalb_Chr19g0126921, Lalb_Chr16g0390791, Lalb_Chr14g0362321, Lalb_Chr24g0401791, Lalb_Chr10g0096901, Lalb_Chr24g0394171, Lalb_Chr01g0011611, Lalb_Chr18g0048941, Lalb_Chr17g0339571, Lalb_Chr24g0402531,
Lalb_Chr12g0199901, Lalb_Chr21g0305121, Lalb_Chr16g0390801, Lalb_Chr04g0264801

Identifier: 18.4.1.39.2
Parent bin: Protein modification > phosphorylation > TKL protein kinase superfamily > RLCK-IX receptor-like protein kinase families
